Acetyl-CoA biosynthesis in Corallococcus terminator

Class: Metabolic intermediate biosynthesis. Proteins placed by automatic annotation (unreviewed entries).

Sub-pathway: acetyl-CoA from acetate
Step 1 of 2: acetate kinase (EC 2.7.2.1). Genes: ackA (D7V88_28575, A0A3A8IA70), ackA (D7V88_03600, A0A3A8JLJ7)
  acetate + ATP = acetyl phosphate + ADP [RHEA:11352]
